Fatty Acid Degradation in Nioella sediminis JS7 11
Subsystem of EMBL GEMs Nioella sediminis JS7 11, a genome-scale metabolic model of Nioella sediminis JS7 11. It holds 3 reactions and 3 genes.
The model file names no subsystems; reactions are grouped by the subsystem or pathway that their identifiers have in BiGG, VMH, KEGG or MetaCyc, so a group may be only a fragment of its pathway.

reaction | equation | compartment | EC | gene rule | PMID
ACOAD1: Acyl-CoA dehydrogenase (butanoyl-CoA) | Crotonoyl-CoA + H+ + Nicotinamide adenine dinucleotide - reduced => Butanoyl-CoA + Nicotinamide adenine dinucleotide | cytosol | 1.3.99.2 | WP_071689824.1 | -
ACOAD2: Acyl-CoA dehydrogenase (hexanoyl-CoA) | H+ + Trans-Hex-2-enoyl-CoA + Nicotinamide adenine dinucleotide - reduced => Hexanoyl-CoA (n-C6:0CoA) + Nicotinamide adenine dinucleotide | cytosol | 1.3.1.44 | WP_071689824.1 | -
FACOAL140: Fatty acid  CoA ligase  tetradecanoate | ATP + Coenzyme A + Tetradecanoate (n-C14:0) => AMP + Diphosphate + Tetradecanoyl-CoA (n-C14:0CoA) | cytosol | - | WP_071690652.1 or WP_071692048.1 | -